ecModel_batch_improved (Yeast-Species-GEMs, ec_Tetrapisispora_phaffii_GEM): Phosphatidylinositol signaling system (part 2 of 2)
Organism: Tetrapisispora phaffii
240 reactions and 22 genes.

- H2O + 1-phosphatidyl-1D-myo-inositol 3,5-bisphosphate (1-18:0, 2-18:1) -> phosphate + 1-phosphatidyl-1D-myo-inositol 3-phosphate (1-18:0, 2-18:1) in the cytoplasm. PI 3,5-P2 phosphatase (1-18:0, 2-18:1), cytoplasm (EC 3.1.3.-, 3.1.3.36), encoded by G8BPN7_TETPH or G8BV77_TETPH or G8BZV2_TETPH.
- H2O + 1-phosphatidyl-1D-myo-inositol 3-phosphate (1-18:0, 2-18:1) -> phosphate + 1-phosphatidyl-1D-myo-inositol (1-18:0, 2-18:1) in the cytoplasm. PI 3-P phosphatase (1-18:0, 2-18:1), cytoplasm (EC 3.1.3.-, 3.1.3.36, 3.1.3.64), encoded by G8BPN7_TETPH or G8BV77_TETPH or G8BY17_TETPH or G8BZV2_TETPH.
- H2O + 1-phosphatidyl-1D-myo-inositol 3,5-bisphosphate (1-18:1, 2-18:1) -> phosphate + 1-phosphatidyl-1D-myo-inositol 3-phosphate (1-18:1, 2-18:1) in the cytoplasm. PI 3,5-P2 phosphatase (1-18:1, 2-18:1), cytoplasm (EC 3.1.3.-, 3.1.3.36), encoded by G8BPN7_TETPH or G8BV77_TETPH or G8BZV2_TETPH.
- H2O + 1-phosphatidyl-1D-myo-inositol 3-phosphate (1-18:1, 2-18:1) -> phosphate + 1-phosphatidyl-1D-myo-inositol (1-18:1, 2-18:1) in the cytoplasm. PI 3-P phosphatase (1-18:1, 2-18:1), cytoplasm (EC 3.1.3.-, 3.1.3.36, 3.1.3.64), encoded by G8BPN7_TETPH or G8BV77_TETPH or G8BY17_TETPH or G8BZV2_TETPH.
- H2O + 1-phosphatidyl-1D-myo-inositol 4,5-bisphosphate (1-16:0, 2-16:1) -> phosphate + 1-phosphatidyl-1D-myo-inositol 4-phosphate (1-16:0, 2-16:1) in the cytoplasm. PI 4,5-P2 phosphatase (1-16:0, 2-16:1), cytoplasm (EC 3.1.3.-, 3.1.3.36), encoded by G8BPN7_TETPH or G8BV77_TETPH or G8BZV2_TETPH.
- H2O + 1-phosphatidyl-1D-myo-inositol 4-phosphate (1-16:0, 2-16:1) -> phosphate + 1-phosphatidyl-1D-myo-inositol (1-16:0, 2-16:1) in the cytoplasm. PI 4-P phosphatase (1-16:0, 2-16:1), cytoplasm (EC 3.1.3.-, 3.1.3.36), encoded by G8BPN7_TETPH or G8BV77_TETPH or G8BZV2_TETPH.
- H2O + 1-phosphatidyl-1D-myo-inositol 4,5-bisphosphate (1-16:1, 2-16:1) -> phosphate + 1-phosphatidyl-1D-myo-inositol 4-phosphate (1-16:1, 2-16:1) in the cytoplasm. PI 4,5-P2 phosphatase (1-16:1, 2-16:1), cytoplasm (EC 3.1.3.-, 3.1.3.36), encoded by G8BPN7_TETPH or G8BV77_TETPH or G8BZV2_TETPH.
- H2O + 1-phosphatidyl-1D-myo-inositol 4-phosphate (1-16:1, 2-16:1) -> phosphate + 1-phosphatidyl-1D-myo-inositol (1-16:1, 2-16:1) in the cytoplasm. PI 4-P phosphatase (1-16:1, 2-16:1), cytoplasm (EC 3.1.3.-, 3.1.3.36), encoded by G8BPN7_TETPH or G8BV77_TETPH or G8BZV2_TETPH.
- H2O + 1-phosphatidyl-1D-myo-inositol 4,5-bisphosphate (1-18:0, 2-16:1) -> phosphate + 1-phosphatidyl-1D-myo-inositol 4-phosphate (1-18:0, 2-16:1) in the cytoplasm. PI 4,5-P2 phosphatase (1-18:0, 2-16:1), cytoplasm (EC 3.1.3.-, 3.1.3.36), encoded by G8BPN7_TETPH or G8BV77_TETPH or G8BZV2_TETPH.
- H2O + 1-phosphatidyl-1D-myo-inositol 4-phosphate (1-18:0, 2-16:1) -> phosphate + 1-phosphatidyl-1D-myo-inositol (1-18:0, 2-16:1) in the cytoplasm. PI 4-P phosphatase (1-18:0, 2-16:1), cytoplasm (EC 3.1.3.-, 3.1.3.36), encoded by G8BPN7_TETPH or G8BV77_TETPH or G8BZV2_TETPH.
- H2O + 1-phosphatidyl-1D-myo-inositol 4,5-bisphosphate (1-18:1, 2-16:1) -> phosphate + 1-phosphatidyl-1D-myo-inositol 4-phosphate (1-18:1, 2-16:1) in the cytoplasm. PI 4,5-P2 phosphatase (1-18:1, 2-16:1), cytoplasm (EC 3.1.3.-, 3.1.3.36), encoded by G8BPN7_TETPH or G8BV77_TETPH or G8BZV2_TETPH.
- H2O + 1-phosphatidyl-1D-myo-inositol 4-phosphate (1-18:1, 2-16:1) -> phosphate + 1-phosphatidyl-1D-myo-inositol (1-18:1, 2-16:1) in the cytoplasm. PI 4-P phosphatase (1-18:1, 2-16:1), cytoplasm (EC 3.1.3.-, 3.1.3.36), encoded by G8BPN7_TETPH or G8BV77_TETPH or G8BZV2_TETPH.
- H2O + 1-phosphatidyl-1D-myo-inositol 4,5-bisphosphate (1-16:0, 2-18:1) -> phosphate + 1-phosphatidyl-1D-myo-inositol 4-phosphate (1-16:0, 2-18:1) in the cytoplasm. PI 4,5-P2 phosphatase (1-16:0, 2-18:1), cytoplasm (EC 3.1.3.-, 3.1.3.36), encoded by G8BPN7_TETPH or G8BV77_TETPH or G8BZV2_TETPH.
- H2O + 1-phosphatidyl-1D-myo-inositol 4-phosphate (1-16:0, 2-18:1) -> phosphate + 1-phosphatidyl-1D-myo-inositol (1-16:0, 2-18:1) in the cytoplasm. PI 4-P phosphatase (1-16:0, 2-18:1), cytoplasm (EC 3.1.3.-, 3.1.3.36), encoded by G8BPN7_TETPH or G8BV77_TETPH or G8BZV2_TETPH.
- H2O + 1-phosphatidyl-1D-myo-inositol 4,5-bisphosphate (1-16:1, 2-18:1) -> phosphate + 1-phosphatidyl-1D-myo-inositol 4-phosphate (1-16:1, 2-18:1) in the cytoplasm. PI 4,5-P2 phosphatase (1-16:1, 2-18:1), cytoplasm (EC 3.1.3.-, 3.1.3.36), encoded by G8BPN7_TETPH or G8BV77_TETPH or G8BZV2_TETPH.
- H2O + 1-phosphatidyl-1D-myo-inositol 4-phosphate (1-16:1, 2-18:1) -> phosphate + 1-phosphatidyl-1D-myo-inositol (1-16:1, 2-18:1) in the cytoplasm. PI 4-P phosphatase (1-16:1, 2-18:1), cytoplasm (EC 3.1.3.-, 3.1.3.36), encoded by G8BPN7_TETPH or G8BV77_TETPH or G8BZV2_TETPH.
- H2O + 1-phosphatidyl-1D-myo-inositol 4,5-bisphosphate (1-18:0, 2-18:1) -> phosphate + 1-phosphatidyl-1D-myo-inositol 4-phosphate (1-18:0, 2-18:1) in the cytoplasm. PI 4,5-P2 phosphatase (1-18:0, 2-18:1), cytoplasm (EC 3.1.3.-, 3.1.3.36), encoded by G8BPN7_TETPH or G8BV77_TETPH or G8BZV2_TETPH.
- H2O + 1-phosphatidyl-1D-myo-inositol 4-phosphate (1-18:0, 2-18:1) -> phosphate + 1-phosphatidyl-1D-myo-inositol (1-18:0, 2-18:1) in the cytoplasm. PI 4-P phosphatase (1-18:0, 2-18:1), cytoplasm (EC 3.1.3.-, 3.1.3.36), encoded by G8BPN7_TETPH or G8BV77_TETPH or G8BZV2_TETPH.
- H2O + 1-phosphatidyl-1D-myo-inositol 4,5-bisphosphate (1-18:1, 2-18:1) -> phosphate + 1-phosphatidyl-1D-myo-inositol 4-phosphate (1-18:1, 2-18:1) in the cytoplasm. PI 4,5-P2 phosphatase (1-18:1, 2-18:1), cytoplasm (EC 3.1.3.-, 3.1.3.36), encoded by G8BPN7_TETPH or G8BV77_TETPH or G8BZV2_TETPH.
- H2O + 1-phosphatidyl-1D-myo-inositol 4-phosphate (1-18:1, 2-18:1) -> phosphate + 1-phosphatidyl-1D-myo-inositol (1-18:1, 2-18:1) in the cytoplasm. PI 4-P phosphatase (1-18:1, 2-18:1), cytoplasm (EC 3.1.3.-, 3.1.3.36), encoded by G8BPN7_TETPH or G8BV77_TETPH or G8BZV2_TETPH.
- H2O + 1-phosphatidyl-1D-myo-inositol 4,5-bisphosphate (1-16:0, 2-16:1) -> phosphate + 1-phosphatidyl-1D-myo-inositol 4-phosphate (1-16:0, 2-16:1) in the endoplasmic reticulum membrane. PI 4,5-P2 phosphatase (1-16:0, 2-16:1), ER membrane (EC 3.1.3.36), encoded by G8BMP6_TETPH.
- H2O + 1-phosphatidyl-1D-myo-inositol 4-phosphate (1-16:0, 2-16:1) -> phosphate + 1-phosphatidyl-1D-myo-inositol (1-16:0, 2-16:1) in the endoplasmic reticulum membrane. PI 4-P phosphatase (1-16:0, 2-16:1), ER membrane (EC 3.1.3.-), encoded by G8BUQ8_TETPH.
- H2O + 1-phosphatidyl-1D-myo-inositol 4,5-bisphosphate (1-16:1, 2-16:1) -> phosphate + 1-phosphatidyl-1D-myo-inositol 4-phosphate (1-16:1, 2-16:1) in the endoplasmic reticulum membrane. PI 4,5-P2 phosphatase (1-16:1, 2-16:1), ER membrane (EC 3.1.3.36), encoded by G8BMP6_TETPH.
- H2O + 1-phosphatidyl-1D-myo-inositol 4-phosphate (1-16:1, 2-16:1) -> phosphate + 1-phosphatidyl-1D-myo-inositol (1-16:1, 2-16:1) in the endoplasmic reticulum membrane. PI 4-P phosphatase (1-16:1, 2-16:1), ER membrane (EC 3.1.3.-), encoded by G8BUQ8_TETPH.
- H2O + 1-phosphatidyl-1D-myo-inositol 4,5-bisphosphate (1-18:0, 2-16:1) -> phosphate + 1-phosphatidyl-1D-myo-inositol 4-phosphate (1-18:0, 2-16:1) in the endoplasmic reticulum membrane. PI 4,5-P2 phosphatase (1-18:0, 2-16:1), ER membrane (EC 3.1.3.36), encoded by G8BMP6_TETPH.
- H2O + 1-phosphatidyl-1D-myo-inositol 4-phosphate (1-18:0, 2-16:1) -> phosphate + 1-phosphatidyl-1D-myo-inositol (1-18:0, 2-16:1) in the endoplasmic reticulum membrane. PI 4-P phosphatase (1-18:0, 2-16:1), ER membrane (EC 3.1.3.-), encoded by G8BUQ8_TETPH.
- H2O + 1-phosphatidyl-1D-myo-inositol 4,5-bisphosphate (1-18:1, 2-16:1) -> phosphate + 1-phosphatidyl-1D-myo-inositol 4-phosphate (1-18:1, 2-16:1) in the endoplasmic reticulum membrane. PI 4,5-P2 phosphatase (1-18:1, 2-16:1), ER membrane (EC 3.1.3.36), encoded by G8BMP6_TETPH.
- H2O + 1-phosphatidyl-1D-myo-inositol 4-phosphate (1-18:1, 2-16:1) -> phosphate + 1-phosphatidyl-1D-myo-inositol (1-18:1, 2-16:1) in the endoplasmic reticulum membrane. PI 4-P phosphatase (1-18:1, 2-16:1), ER membrane (EC 3.1.3.-), encoded by G8BUQ8_TETPH.
- H2O + 1-phosphatidyl-1D-myo-inositol 4,5-bisphosphate (1-16:0, 2-18:1) -> phosphate + 1-phosphatidyl-1D-myo-inositol 4-phosphate (1-16:0, 2-18:1) in the endoplasmic reticulum membrane. PI 4,5-P2 phosphatase (1-16:0, 2-18:1), ER membrane (EC 3.1.3.36), encoded by G8BMP6_TETPH.
- H2O + 1-phosphatidyl-1D-myo-inositol 4-phosphate (1-16:0, 2-18:1) -> phosphate + 1-phosphatidyl-1D-myo-inositol (1-16:0, 2-18:1) in the endoplasmic reticulum membrane. PI 4-P phosphatase (1-16:0, 2-18:1), ER membrane (EC 3.1.3.-), encoded by G8BUQ8_TETPH.
- H2O + 1-phosphatidyl-1D-myo-inositol 4,5-bisphosphate (1-16:1, 2-18:1) -> phosphate + 1-phosphatidyl-1D-myo-inositol 4-phosphate (1-16:1, 2-18:1) in the endoplasmic reticulum membrane. PI 4,5-P2 phosphatase (1-16:1, 2-18:1), ER membrane (EC 3.1.3.36), encoded by G8BMP6_TETPH.
- H2O + 1-phosphatidyl-1D-myo-inositol 4-phosphate (1-16:1, 2-18:1) -> phosphate + 1-phosphatidyl-1D-myo-inositol (1-16:1, 2-18:1) in the endoplasmic reticulum membrane. PI 4-P phosphatase (1-16:1, 2-18:1), ER membrane (EC 3.1.3.-), encoded by G8BUQ8_TETPH.
- H2O + 1-phosphatidyl-1D-myo-inositol 4,5-bisphosphate (1-18:0, 2-18:1) -> phosphate + 1-phosphatidyl-1D-myo-inositol 4-phosphate (1-18:0, 2-18:1) in the endoplasmic reticulum membrane. PI 4,5-P2 phosphatase (1-18:0, 2-18:1), ER membrane (EC 3.1.3.36), encoded by G8BMP6_TETPH.
- H2O + 1-phosphatidyl-1D-myo-inositol 4-phosphate (1-18:0, 2-18:1) -> phosphate + 1-phosphatidyl-1D-myo-inositol (1-18:0, 2-18:1) in the endoplasmic reticulum membrane. PI 4-P phosphatase (1-18:0, 2-18:1), ER membrane (EC 3.1.3.-), encoded by G8BUQ8_TETPH.
- H2O + 1-phosphatidyl-1D-myo-inositol 4,5-bisphosphate (1-18:1, 2-18:1) -> phosphate + 1-phosphatidyl-1D-myo-inositol 4-phosphate (1-18:1, 2-18:1) in the endoplasmic reticulum membrane. PI 4,5-P2 phosphatase (1-18:1, 2-18:1), ER membrane (EC 3.1.3.36), encoded by G8BMP6_TETPH.
- H2O + 1-phosphatidyl-1D-myo-inositol 4-phosphate (1-18:1, 2-18:1) -> phosphate + 1-phosphatidyl-1D-myo-inositol (1-18:1, 2-18:1) in the endoplasmic reticulum membrane. PI 4-P phosphatase (1-18:1, 2-18:1), ER membrane (EC 3.1.3.-), encoded by G8BUQ8_TETPH.
- 4-diphospho-1D-myo-inositol pentakisphosphate + ATP + 2 H+ + 7.8468e-07 prot_G8BNL0 -> 4,5-bis(diphospho)-1D-myo-inositol tetrakisphosphate + ADP + H2O in the cytoplasm. 4PP-IP5 pyrophosphorylation to 4,5-PP2-IP4 (No1), encoded by G8BNL0_TETPH.
- ATP + H+ + myo-inositol hexakisphosphate + 7.8468e-07 prot_G8BNL0 -> 5-diphospho-1D-myo-inositol pentakisphosphate + ADP in the cytoplasm. 5-diphosphoinositol-1,2,3,4,6-pentakisphosphate synthase (No1), encoded by G8BNL0_TETPH.
- 6-diphospho-1D-myo-inositol pentakisphosphate + ATP + 2 H+ + 7.8468e-07 prot_G8BNL0 -> 5,6-bis(diphospho)-1D-myo-inositol tetrakisphosphate + ADP + H2O in the cytoplasm. 6PP-IP5 pyrophosphorylation to 5,6-PP2-IP4 (No1), encoded by G8BNL0_TETPH.
- ATP + 5 H+ + myo-inositol 1,3,4,5,6-pentakisphosphate + 2 phosphate + 7.8468e-07 prot_G8BNL0 -> 5,6-bis(diphospho)-1D-myo-inositol tetrakisphosphate + ADP + 2 H2O in the cytoplasm. diphosphoinositol-1,3,4,6-tetrakisphosphate synthase (No1), encoded by G8BNL0_TETPH.
- 1D-myo-inositol 1-phosphate + H2O -> pmet_r_0757 in the cytoplasm. myo-inositol 1-phosphatase (arm), encoded by G8BSJ1_TETPH or G8BTT3_TETPH.
- pmet_r_0757 + 0.0005787 prot_G8BSJ1 -> myo-inositol + phosphate in the cytoplasm. myo-inositol 1-phosphatase (No1), encoded by G8BSJ1_TETPH.
- pmet_r_0757 + 0.0005787 prot_G8BTT3 -> myo-inositol + phosphate in the cytoplasm. myo-inositol 1-phosphatase (No2), encoded by G8BTT3_TETPH.
- 1-phosphatidyl-1D-myo-inositol (1-16:0, 2-16:1) [vacuolar membrane] + ATP [vacuolar membrane] + 0.00035088 prot_G8BNG8 [cytoplasm] + 0.00035088 prot_G8BRK8 [cytoplasm] -> H+ [vacuolar membrane] + ADP [vacuolar membrane] + 1-phosphatidyl-1D-myo-inositol 3-phosphate (1-16:0, 2-16:1) [vacuolar membrane]. phosphatidylinositol 3-kinase (1-16:0, 2-16:1), vacuolar membrane (No1), encoded by G8BNG8_TETPH and G8BRK8_TETPH.
- ATP + 1-phosphatidyl-1D-myo-inositol 3-phosphate (1-16:0, 2-16:1) -> H+ + ADP + 1-phosphatidyl-1D-myo-inositol 3,5-bisphosphate (1-16:0, 2-16:1) in the vacuolar membrane. PI 3-P 5-kinase (1-16:0, 2-16:1), vacuolar membrane (EC 2.7.1.150), encoded by G8BN30_TETPH.
- ATP [vacuolar membrane] + 1-phosphatidyl-1D-myo-inositol (1-16:1, 2-16:1) [vacuolar membrane] + 0.00035088 prot_G8BNG8 [cytoplasm] + 0.00035088 prot_G8BRK8 [cytoplasm] -> H+ [vacuolar membrane] + ADP [vacuolar membrane] + 1-phosphatidyl-1D-myo-inositol 3-phosphate (1-16:1, 2-16:1) [vacuolar membrane]. phosphatidylinositol 3-kinase (1-16:1, 2-16:1), vacuolar membrane (No1), encoded by G8BNG8_TETPH and G8BRK8_TETPH.
- ATP + 1-phosphatidyl-1D-myo-inositol 3-phosphate (1-16:1, 2-16:1) -> H+ + ADP + 1-phosphatidyl-1D-myo-inositol 3,5-bisphosphate (1-16:1, 2-16:1) in the vacuolar membrane. PI 3-P 5-kinase (1-16:1, 2-16:1), vacuolar membrane (EC 2.7.1.150), encoded by G8BN30_TETPH.
- ATP [vacuolar membrane] + 1-phosphatidyl-1D-myo-inositol (1-18:0, 2-16:1) [vacuolar membrane] + 0.00035088 prot_G8BNG8 [cytoplasm] + 0.00035088 prot_G8BRK8 [cytoplasm] -> H+ [vacuolar membrane] + ADP [vacuolar membrane] + 1-phosphatidyl-1D-myo-inositol 3-phosphate (1-18:0, 2-16:1) [vacuolar membrane]. phosphatidylinositol 3-kinase (1-18:0, 2-16:1), vacuolar membrane (No1), encoded by G8BNG8_TETPH and G8BRK8_TETPH.
- ATP + 1-phosphatidyl-1D-myo-inositol 3-phosphate (1-18:0, 2-16:1) -> H+ + ADP + 1-phosphatidyl-1D-myo-inositol 3,5-bisphosphate (1-18:0, 2-16:1) in the vacuolar membrane. PI 3-P 5-kinase (1-18:0, 2-16:1), vacuolar membrane (EC 2.7.1.150), encoded by G8BN30_TETPH.
- ATP [vacuolar membrane] + 1-phosphatidyl-1D-myo-inositol (1-18:1, 2-16:1) [vacuolar membrane] + 0.00035088 prot_G8BNG8 [cytoplasm] + 0.00035088 prot_G8BRK8 [cytoplasm] -> H+ [vacuolar membrane] + ADP [vacuolar membrane] + 1-phosphatidyl-1D-myo-inositol 3-phosphate (1-18:1, 2-16:1) [vacuolar membrane]. phosphatidylinositol 3-kinase (1-18:1, 2-16:1), vacuolar membrane (No1), encoded by G8BNG8_TETPH and G8BRK8_TETPH.
- ATP + 1-phosphatidyl-1D-myo-inositol 3-phosphate (1-18:1, 2-16:1) -> H+ + ADP + 1-phosphatidyl-1D-myo-inositol 3,5-bisphosphate (1-18:1, 2-16:1) in the vacuolar membrane. PI 3-P 5-kinase (1-18:1, 2-16:1), vacuolar membrane (EC 2.7.1.150), encoded by G8BN30_TETPH.
- ATP [vacuolar membrane] + 1-phosphatidyl-1D-myo-inositol (1-16:0, 2-18:1) [vacuolar membrane] + 0.00035088 prot_G8BNG8 [cytoplasm] + 0.00035088 prot_G8BRK8 [cytoplasm] -> H+ [vacuolar membrane] + ADP [vacuolar membrane] + 1-phosphatidyl-1D-myo-inositol 3-phosphate (1-16:0, 2-18:1) [vacuolar membrane]. phosphatidylinositol 3-kinase (1-16:0, 2-18:1), vacuolar membrane (No1), encoded by G8BNG8_TETPH and G8BRK8_TETPH.
- ATP + 1-phosphatidyl-1D-myo-inositol 3-phosphate (1-16:0, 2-18:1) -> H+ + ADP + 1-phosphatidyl-1D-myo-inositol 3,5-bisphosphate (1-16:0, 2-18:1) in the vacuolar membrane. PI 3-P 5-kinase (1-16:0, 2-18:1), vacuolar membrane (EC 2.7.1.150), encoded by G8BN30_TETPH.
- ATP [vacuolar membrane] + 1-phosphatidyl-1D-myo-inositol (1-16:1, 2-18:1) [vacuolar membrane] + 0.00035088 prot_G8BNG8 [cytoplasm] + 0.00035088 prot_G8BRK8 [cytoplasm] -> H+ [vacuolar membrane] + ADP [vacuolar membrane] + 1-phosphatidyl-1D-myo-inositol 3-phosphate (1-16:1, 2-18:1) [vacuolar membrane]. phosphatidylinositol 3-kinase (1-16:1, 2-18:1), vacuolar membrane (No1), encoded by G8BNG8_TETPH and G8BRK8_TETPH.
- ATP + 1-phosphatidyl-1D-myo-inositol 3-phosphate (1-16:1, 2-18:1) -> H+ + ADP + 1-phosphatidyl-1D-myo-inositol 3,5-bisphosphate (1-16:1, 2-18:1) in the vacuolar membrane. PI 3-P 5-kinase (1-16:1, 2-18:1), vacuolar membrane (EC 2.7.1.150), encoded by G8BN30_TETPH.
- ATP [vacuolar membrane] + 1-phosphatidyl-1D-myo-inositol (1-18:0, 2-18:1) [vacuolar membrane] + 0.00035088 prot_G8BNG8 [cytoplasm] + 0.00035088 prot_G8BRK8 [cytoplasm] -> H+ [vacuolar membrane] + ADP [vacuolar membrane] + 1-phosphatidyl-1D-myo-inositol 3-phosphate (1-18:0, 2-18:1) [vacuolar membrane]. phosphatidylinositol 3-kinase (1-18:0, 2-18:1), vacuolar membrane (No1), encoded by G8BNG8_TETPH and G8BRK8_TETPH.
- ATP + 1-phosphatidyl-1D-myo-inositol 3-phosphate (1-18:0, 2-18:1) -> H+ + ADP + 1-phosphatidyl-1D-myo-inositol 3,5-bisphosphate (1-18:0, 2-18:1) in the vacuolar membrane. PI 3-P 5-kinase (1-18:0, 2-18:1), vacuolar membrane (EC 2.7.1.150), encoded by G8BN30_TETPH.
- ATP [vacuolar membrane] + 1-phosphatidyl-1D-myo-inositol (1-18:1, 2-18:1) [vacuolar membrane] + 0.00035088 prot_G8BNG8 [cytoplasm] + 0.00035088 prot_G8BRK8 [cytoplasm] -> H+ [vacuolar membrane] + ADP [vacuolar membrane] + 1-phosphatidyl-1D-myo-inositol 3-phosphate (1-18:1, 2-18:1) [vacuolar membrane]. phosphatidylinositol 3-kinase (1-18:1, 2-18:1), vacuolar membrane (No1), encoded by G8BNG8_TETPH and G8BRK8_TETPH.
- ATP + 1-phosphatidyl-1D-myo-inositol 3-phosphate (1-18:1, 2-18:1) -> H+ + ADP + 1-phosphatidyl-1D-myo-inositol 3,5-bisphosphate (1-18:1, 2-18:1) in the vacuolar membrane. PI 3-P 5-kinase (1-18:1, 2-18:1), vacuolar membrane (EC 2.7.1.150), encoded by G8BN30_TETPH.
- H2O + 1-phosphatidyl-1D-myo-inositol 4,5-bisphosphate (1-16:0, 2-16:1) + 3.2023e-07 prot_G8BYA3 -> H+ + diglyceride (1-16:0, 2-16:1) + 1D-myo-inositol 1,4,5-trisphosphate in the cytoplasm. PI 4,5-P2 phospholipase C (1-16:0, 2-16:1), cytoplasm (No1), encoded by G8BYA3_TETPH.
- H2O + 1-phosphatidyl-1D-myo-inositol 4,5-bisphosphate (1-16:1, 2-16:1) + 3.2023e-07 prot_G8BYA3 -> H+ + 1D-myo-inositol 1,4,5-trisphosphate + diglyceride (1-16:1, 2-16:1) in the cytoplasm. PI 4,5-P2 phospholipase C (1-16:1, 2-16:1), cytoplasm (No1), encoded by G8BYA3_TETPH.
- H2O + 1-phosphatidyl-1D-myo-inositol 4,5-bisphosphate (1-18:0, 2-16:1) + 3.2023e-07 prot_G8BYA3 -> H+ + 1D-myo-inositol 1,4,5-trisphosphate + diglyceride (1-18:0, 2-16:1) in the cytoplasm. PI 4,5-P2 phospholipase C (1-18:0, 2-16:1), cytoplasm (No1), encoded by G8BYA3_TETPH.
- H2O + 1-phosphatidyl-1D-myo-inositol 4,5-bisphosphate (1-18:1, 2-16:1) + 3.2023e-07 prot_G8BYA3 -> H+ + 1D-myo-inositol 1,4,5-trisphosphate + diglyceride (1-18:1, 2-16:1) in the cytoplasm. PI 4,5-P2 phospholipase C (1-18:1, 2-16:1), cytoplasm (No1), encoded by G8BYA3_TETPH.
- H2O + 1-phosphatidyl-1D-myo-inositol 4,5-bisphosphate (1-16:0, 2-18:1) + 3.2023e-07 prot_G8BYA3 -> H+ + 1D-myo-inositol 1,4,5-trisphosphate + diglyceride (1-16:0, 2-18:1) in the cytoplasm. PI 4,5-P2 phospholipase C (1-16:0, 2-18:1), cytoplasm (No1), encoded by G8BYA3_TETPH.
- H2O + 1-phosphatidyl-1D-myo-inositol 4,5-bisphosphate (1-16:1, 2-18:1) + 3.2023e-07 prot_G8BYA3 -> H+ + 1D-myo-inositol 1,4,5-trisphosphate + diglyceride (1-16:1, 2-18:1) in the cytoplasm. PI 4,5-P2 phospholipase C (1-16:1, 2-18:1), cytoplasm (No1), encoded by G8BYA3_TETPH.
- H2O + 1-phosphatidyl-1D-myo-inositol 4,5-bisphosphate (1-18:0, 2-18:1) + 3.2023e-07 prot_G8BYA3 -> H+ + 1D-myo-inositol 1,4,5-trisphosphate + diglyceride (1-18:0, 2-18:1) in the cytoplasm. PI 4,5-P2 phospholipase C (1-18:0, 2-18:1), cytoplasm (No1), encoded by G8BYA3_TETPH.
- H2O + 1-phosphatidyl-1D-myo-inositol 4,5-bisphosphate (1-18:1, 2-18:1) + 3.2023e-07 prot_G8BYA3 -> H+ + 1D-myo-inositol 1,4,5-trisphosphate + diglyceride (1-18:1, 2-18:1) in the cytoplasm. PI 4,5-P2 phospholipase C (1-18:1, 2-18:1), cytoplasm (No1), encoded by G8BYA3_TETPH.
- H+ + phosphatidate (1-16:0, 2-16:1) + CTP -> diphosphate + CDP-diacylglycerol (1-16:0, 2-16:1) in the endoplasmic reticulum membrane. CDP-diacylglycerol synthase (1-16:0, 2-16:1), ER membrane (EC 2.7.7.41), encoded by G8BNL4_TETPH.
- diphosphate + CDP-diacylglycerol (1-16:0, 2-16:1) -> H+ + phosphatidate (1-16:0, 2-16:1) + CTP in the endoplasmic reticulum membrane. CDP-diacylglycerol synthase (1-16:0, 2-16:1), ER membrane (reversible) (EC 2.7.7.41), encoded by G8BNL4_TETPH.
- H+ + phosphatidate (1-16:1, 2-16:1) + CTP -> diphosphate + CDP-diacylglycerol (1-16:1, 2-16:1) in the endoplasmic reticulum membrane. CDP-diacylglycerol synthase (1-16:1, 2-16:1), ER membrane (EC 2.7.7.41), encoded by G8BNL4_TETPH.
- diphosphate + CDP-diacylglycerol (1-16:1, 2-16:1) -> H+ + phosphatidate (1-16:1, 2-16:1) + CTP in the endoplasmic reticulum membrane. CDP-diacylglycerol synthase (1-16:1, 2-16:1), ER membrane (reversible) (EC 2.7.7.41), encoded by G8BNL4_TETPH.
- H+ + phosphatidate (1-18:0, 2-16:1) + CTP -> diphosphate + CDP-diacylglycerol (1-18:0, 2-16:1) in the endoplasmic reticulum membrane. CDP-diacylglycerol synthase (1-18:0, 2-16:1), ER membrane (EC 2.7.7.41), encoded by G8BNL4_TETPH.
- diphosphate + CDP-diacylglycerol (1-18:0, 2-16:1) -> H+ + phosphatidate (1-18:0, 2-16:1) + CTP in the endoplasmic reticulum membrane. CDP-diacylglycerol synthase (1-18:0, 2-16:1), ER membrane (reversible) (EC 2.7.7.41), encoded by G8BNL4_TETPH.
- H+ + phosphatidate (1-18:1, 2-16:1) + CTP -> diphosphate + CDP-diacylglycerol (1-18:1, 2-16:1) in the endoplasmic reticulum membrane. CDP-diacylglycerol synthase (1-18:1, 2-16:1), ER membrane (EC 2.7.7.41), encoded by G8BNL4_TETPH.
- diphosphate + CDP-diacylglycerol (1-18:1, 2-16:1) -> H+ + phosphatidate (1-18:1, 2-16:1) + CTP in the endoplasmic reticulum membrane. CDP-diacylglycerol synthase (1-18:1, 2-16:1), ER membrane (reversible) (EC 2.7.7.41), encoded by G8BNL4_TETPH.
- H+ + phosphatidate (1-16:0, 2-18:1) + CTP -> diphosphate + CDP-diacylglycerol (1-16:0, 2-18:1) in the endoplasmic reticulum membrane. CDP-diacylglycerol synthase (1-16:0, 2-18:1), ER membrane (EC 2.7.7.41), encoded by G8BNL4_TETPH.
- diphosphate + CDP-diacylglycerol (1-16:0, 2-18:1) -> H+ + phosphatidate (1-16:0, 2-18:1) + CTP in the endoplasmic reticulum membrane. CDP-diacylglycerol synthase (1-16:0, 2-18:1), ER membrane (reversible) (EC 2.7.7.41), encoded by G8BNL4_TETPH.
- H+ + phosphatidate (1-16:1, 2-18:1) + CTP -> diphosphate + CDP-diacylglycerol (1-16:1, 2-18:1) in the endoplasmic reticulum membrane. CDP-diacylglycerol synthase (1-16:1, 2-18:1), ER membrane (EC 2.7.7.41), encoded by G8BNL4_TETPH.
- diphosphate + CDP-diacylglycerol (1-16:1, 2-18:1) -> H+ + phosphatidate (1-16:1, 2-18:1) + CTP in the endoplasmic reticulum membrane. CDP-diacylglycerol synthase (1-16:1, 2-18:1), ER membrane (reversible) (EC 2.7.7.41), encoded by G8BNL4_TETPH.
- H+ + phosphatidate (1-18:0, 2-18:1) + CTP -> diphosphate + CDP-diacylglycerol (1-18:0, 2-18:1) in the endoplasmic reticulum membrane. CDP-diacylglycerol synthase (1-18:0, 2-18:1), ER membrane (EC 2.7.7.41), encoded by G8BNL4_TETPH.
- diphosphate + CDP-diacylglycerol (1-18:0, 2-18:1) -> H+ + phosphatidate (1-18:0, 2-18:1) + CTP in the endoplasmic reticulum membrane. CDP-diacylglycerol synthase (1-18:0, 2-18:1), ER membrane (reversible) (EC 2.7.7.41), encoded by G8BNL4_TETPH.
- H+ + phosphatidate (1-18:1, 2-18:1) + CTP -> diphosphate + CDP-diacylglycerol (1-18:1, 2-18:1) in the endoplasmic reticulum membrane. CDP-diacylglycerol synthase (1-18:1, 2-18:1), ER membrane (EC 2.7.7.41), encoded by G8BNL4_TETPH.
- diphosphate + CDP-diacylglycerol (1-18:1, 2-18:1) -> H+ + phosphatidate (1-18:1, 2-18:1) + CTP in the endoplasmic reticulum membrane. CDP-diacylglycerol synthase (1-18:1, 2-18:1), ER membrane (reversible) (EC 2.7.7.41), encoded by G8BNL4_TETPH.
- CDP-diacylglycerol (1-18:1, 2-18:1) + myo-inositol -> pmet_r_2461 in the endoplasmic reticulum membrane. PI synthase (1-18:1, 2-18:1), ER membrane (arm), encoded by G8BT61_TETPH or G8BSV9_TETPH.
- 0.00061275 prot_G8BT61 [cytoplasm] + pmet_r_2461 [endoplasmic reticulum membrane] -> H+ [endoplasmic reticulum membrane] + CMP [endoplasmic reticulum membrane] + 1-phosphatidyl-1D-myo-inositol (1-18:1, 2-18:1) [endoplasmic reticulum membrane]. PI synthase (1-18:1, 2-18:1), ER membrane (No1), encoded by G8BT61_TETPH.
- 0.00061275 prot_G8BSV9 [cytoplasm] + pmet_r_2461 [endoplasmic reticulum membrane] -> H+ [endoplasmic reticulum membrane] + CMP [endoplasmic reticulum membrane] + 1-phosphatidyl-1D-myo-inositol (1-18:1, 2-18:1) [endoplasmic reticulum membrane]. PI synthase (1-18:1, 2-18:1), ER membrane (No2), encoded by G8BSV9_TETPH.
- CDP-diacylglycerol (1-18:0, 2-18:1) + myo-inositol -> pmet_r_2460 in the endoplasmic reticulum membrane. PI synthase (1-18:0, 2-18:1), ER membrane (arm), encoded by G8BT61_TETPH or G8BSV9_TETPH.
- 0.00061275 prot_G8BT61 [cytoplasm] + pmet_r_2460 [endoplasmic reticulum membrane] -> H+ [endoplasmic reticulum membrane] + CMP [endoplasmic reticulum membrane] + 1-phosphatidyl-1D-myo-inositol (1-18:0, 2-18:1) [endoplasmic reticulum membrane]. PI synthase (1-18:0, 2-18:1), ER membrane (No1), encoded by G8BT61_TETPH.
- 0.00061275 prot_G8BSV9 [cytoplasm] + pmet_r_2460 [endoplasmic reticulum membrane] -> H+ [endoplasmic reticulum membrane] + CMP [endoplasmic reticulum membrane] + 1-phosphatidyl-1D-myo-inositol (1-18:0, 2-18:1) [endoplasmic reticulum membrane]. PI synthase (1-18:0, 2-18:1), ER membrane (No2), encoded by G8BSV9_TETPH.
- CDP-diacylglycerol (1-16:1, 2-18:1) + myo-inositol -> pmet_r_2459 in the endoplasmic reticulum membrane. PI synthase (1-16:1, 2-18:1), ER membrane (arm), encoded by G8BT61_TETPH or G8BSV9_TETPH.
- 0.00061275 prot_G8BT61 [cytoplasm] + pmet_r_2459 [endoplasmic reticulum membrane] -> H+ [endoplasmic reticulum membrane] + CMP [endoplasmic reticulum membrane] + 1-phosphatidyl-1D-myo-inositol (1-16:1, 2-18:1) [endoplasmic reticulum membrane]. PI synthase (1-16:1, 2-18:1), ER membrane (No1), encoded by G8BT61_TETPH.
- 0.00061275 prot_G8BSV9 [cytoplasm] + pmet_r_2459 [endoplasmic reticulum membrane] -> H+ [endoplasmic reticulum membrane] + CMP [endoplasmic reticulum membrane] + 1-phosphatidyl-1D-myo-inositol (1-16:1, 2-18:1) [endoplasmic reticulum membrane]. PI synthase (1-16:1, 2-18:1), ER membrane (No2), encoded by G8BSV9_TETPH.
- CDP-diacylglycerol (1-16:0, 2-18:1) + myo-inositol -> pmet_r_2458 in the endoplasmic reticulum membrane. PI synthase (1-16:0, 2-18:1), ER membrane (arm), encoded by G8BT61_TETPH or G8BSV9_TETPH.
- 0.00061275 prot_G8BT61 [cytoplasm] + pmet_r_2458 [endoplasmic reticulum membrane] -> H+ [endoplasmic reticulum membrane] + CMP [endoplasmic reticulum membrane] + 1-phosphatidyl-1D-myo-inositol (1-16:0, 2-18:1) [endoplasmic reticulum membrane]. PI synthase (1-16:0, 2-18:1), ER membrane (No1), encoded by G8BT61_TETPH.
- 0.00061275 prot_G8BSV9 [cytoplasm] + pmet_r_2458 [endoplasmic reticulum membrane] -> H+ [endoplasmic reticulum membrane] + CMP [endoplasmic reticulum membrane] + 1-phosphatidyl-1D-myo-inositol (1-16:0, 2-18:1) [endoplasmic reticulum membrane]. PI synthase (1-16:0, 2-18:1), ER membrane (No2), encoded by G8BSV9_TETPH.
- CDP-diacylglycerol (1-18:1, 2-16:1) + myo-inositol -> pmet_r_2457 in the endoplasmic reticulum membrane. PI synthase (1-18:1, 2-16:1), ER membrane (arm), encoded by G8BT61_TETPH or G8BSV9_TETPH.
- 0.00061275 prot_G8BT61 [cytoplasm] + pmet_r_2457 [endoplasmic reticulum membrane] -> H+ [endoplasmic reticulum membrane] + CMP [endoplasmic reticulum membrane] + 1-phosphatidyl-1D-myo-inositol (1-18:1, 2-16:1) [endoplasmic reticulum membrane]. PI synthase (1-18:1, 2-16:1), ER membrane (No1), encoded by G8BT61_TETPH.
- 0.00061275 prot_G8BSV9 [cytoplasm] + pmet_r_2457 [endoplasmic reticulum membrane] -> H+ [endoplasmic reticulum membrane] + CMP [endoplasmic reticulum membrane] + 1-phosphatidyl-1D-myo-inositol (1-18:1, 2-16:1) [endoplasmic reticulum membrane]. PI synthase (1-18:1, 2-16:1), ER membrane (No2), encoded by G8BSV9_TETPH.
- CDP-diacylglycerol (1-18:0, 2-16:1) + myo-inositol -> pmet_r_2456 in the endoplasmic reticulum membrane. PI synthase (1-18:0, 2-16:1), ER membrane (arm), encoded by G8BT61_TETPH or G8BSV9_TETPH.
- 0.00061275 prot_G8BT61 [cytoplasm] + pmet_r_2456 [endoplasmic reticulum membrane] -> H+ [endoplasmic reticulum membrane] + CMP [endoplasmic reticulum membrane] + 1-phosphatidyl-1D-myo-inositol (1-18:0, 2-16:1) [endoplasmic reticulum membrane]. PI synthase (1-18:0, 2-16:1), ER membrane (No1), encoded by G8BT61_TETPH.
- 0.00061275 prot_G8BSV9 [cytoplasm] + pmet_r_2456 [endoplasmic reticulum membrane] -> H+ [endoplasmic reticulum membrane] + CMP [endoplasmic reticulum membrane] + 1-phosphatidyl-1D-myo-inositol (1-18:0, 2-16:1) [endoplasmic reticulum membrane]. PI synthase (1-18:0, 2-16:1), ER membrane (No2), encoded by G8BSV9_TETPH.
- CDP-diacylglycerol (1-16:1, 2-16:1) + myo-inositol -> pmet_r_2455 in the endoplasmic reticulum membrane. PI synthase (1-16:1, 2-16:1), ER membrane (arm), encoded by G8BT61_TETPH or G8BSV9_TETPH.
- 0.00061275 prot_G8BT61 [cytoplasm] + pmet_r_2455 [endoplasmic reticulum membrane] -> H+ [endoplasmic reticulum membrane] + CMP [endoplasmic reticulum membrane] + 1-phosphatidyl-1D-myo-inositol (1-16:1, 2-16:1) [endoplasmic reticulum membrane]. PI synthase (1-16:1, 2-16:1), ER membrane (No1), encoded by G8BT61_TETPH.
- 0.00061275 prot_G8BSV9 [cytoplasm] + pmet_r_2455 [endoplasmic reticulum membrane] -> H+ [endoplasmic reticulum membrane] + CMP [endoplasmic reticulum membrane] + 1-phosphatidyl-1D-myo-inositol (1-16:1, 2-16:1) [endoplasmic reticulum membrane]. PI synthase (1-16:1, 2-16:1), ER membrane (No2), encoded by G8BSV9_TETPH.
- CDP-diacylglycerol (1-16:0, 2-16:1) + myo-inositol -> pmet_r_2454 in the endoplasmic reticulum membrane. PI synthase (1-16:0, 2-16:1), ER membrane (arm), encoded by G8BT61_TETPH or G8BSV9_TETPH.
- pmet_r_2454 [endoplasmic reticulum membrane] + 0.00061275 prot_G8BT61 [cytoplasm] -> H+ [endoplasmic reticulum membrane] + CMP [endoplasmic reticulum membrane] + 1-phosphatidyl-1D-myo-inositol (1-16:0, 2-16:1) [endoplasmic reticulum membrane]. PI synthase (1-16:0, 2-16:1), ER membrane (No1), encoded by G8BT61_TETPH.
- pmet_r_2454 [endoplasmic reticulum membrane] + 0.00061275 prot_G8BSV9 [cytoplasm] -> H+ [endoplasmic reticulum membrane] + CMP [endoplasmic reticulum membrane] + 1-phosphatidyl-1D-myo-inositol (1-16:0, 2-16:1) [endoplasmic reticulum membrane]. PI synthase (1-16:0, 2-16:1), ER membrane (No2), encoded by G8BSV9_TETPH.
- phosphatidate (1-16:0, 2-16:1) + CTP + H+ -> diphosphate + CDP-diacylglycerol (1-16:0, 2-16:1) in the mitochondrial membrane. CDP-diacylglycerol synthase (1-16:0, 2-16:1), mitochondrial membrane (EC 2.7.7.41), encoded by G8BNL4_TETPH.
- diphosphate + CDP-diacylglycerol (1-16:0, 2-16:1) -> phosphatidate (1-16:0, 2-16:1) + CTP + H+ in the mitochondrial membrane. CDP-diacylglycerol synthase (1-16:0, 2-16:1), mitochondrial membrane (reversible) (EC 2.7.7.41), encoded by G8BNL4_TETPH.
- CTP + H+ + phosphatidate (1-16:1, 2-16:1) -> diphosphate + CDP-diacylglycerol (1-16:1, 2-16:1) in the mitochondrial membrane. CDP-diacylglycerol synthase (1-16:1, 2-16:1), mitochondrial membrane (EC 2.7.7.41), encoded by G8BNL4_TETPH.
- diphosphate + CDP-diacylglycerol (1-16:1, 2-16:1) -> CTP + H+ + phosphatidate (1-16:1, 2-16:1) in the mitochondrial membrane. CDP-diacylglycerol synthase (1-16:1, 2-16:1), mitochondrial membrane (reversible) (EC 2.7.7.41), encoded by G8BNL4_TETPH.
- CTP + H+ + phosphatidate (1-18:0, 2-16:1) -> diphosphate + CDP-diacylglycerol (1-18:0, 2-16:1) in the mitochondrial membrane. CDP-diacylglycerol synthase (1-18:0, 2-16:1), mitochondrial membrane (EC 2.7.7.41), encoded by G8BNL4_TETPH.
- diphosphate + CDP-diacylglycerol (1-18:0, 2-16:1) -> CTP + H+ + phosphatidate (1-18:0, 2-16:1) in the mitochondrial membrane. CDP-diacylglycerol synthase (1-18:0, 2-16:1), mitochondrial membrane (reversible) (EC 2.7.7.41), encoded by G8BNL4_TETPH.
- CTP + H+ + phosphatidate (1-18:1, 2-16:1) -> diphosphate + CDP-diacylglycerol (1-18:1, 2-16:1) in the mitochondrial membrane. CDP-diacylglycerol synthase (1-18:1, 2-16:1), mitochondrial membrane (EC 2.7.7.41), encoded by G8BNL4_TETPH.
- diphosphate + CDP-diacylglycerol (1-18:1, 2-16:1) -> CTP + H+ + phosphatidate (1-18:1, 2-16:1) in the mitochondrial membrane. CDP-diacylglycerol synthase (1-18:1, 2-16:1), mitochondrial membrane (reversible) (EC 2.7.7.41), encoded by G8BNL4_TETPH.
- CTP + H+ + phosphatidate (1-16:0, 2-18:1) -> diphosphate + CDP-diacylglycerol (1-16:0, 2-18:1) in the mitochondrial membrane. CDP-diacylglycerol synthase (1-16:0, 2-18:1), mitochondrial membrane (EC 2.7.7.41), encoded by G8BNL4_TETPH.
- diphosphate + CDP-diacylglycerol (1-16:0, 2-18:1) -> CTP + H+ + phosphatidate (1-16:0, 2-18:1) in the mitochondrial membrane. CDP-diacylglycerol synthase (1-16:0, 2-18:1), mitochondrial membrane (reversible) (EC 2.7.7.41), encoded by G8BNL4_TETPH.
- CTP + H+ + phosphatidate (1-16:1, 2-18:1) -> diphosphate + CDP-diacylglycerol (1-16:1, 2-18:1) in the mitochondrial membrane. CDP-diacylglycerol synthase (1-16:1, 2-18:1), mitochondrial membrane (EC 2.7.7.41), encoded by G8BNL4_TETPH.
- diphosphate + CDP-diacylglycerol (1-16:1, 2-18:1) -> CTP + H+ + phosphatidate (1-16:1, 2-18:1) in the mitochondrial membrane. CDP-diacylglycerol synthase (1-16:1, 2-18:1), mitochondrial membrane (reversible) (EC 2.7.7.41), encoded by G8BNL4_TETPH.